MapMan bin: Cytoskeleton organisation > plastid movement > WEB1-PMI2 actin filament reorganisation complex > component PMI2
Species: Zostera marina
Database: MapMan bin assignment (PLAZA 5.0)
Identifier: 20.5.7.2
Parent bin: Cytoskeleton organisation > plastid movement > WEB1-PMI2 actin filament reorganisation complex

Genes assigned to this bin (1):
- Zosma01g11270
